DUMP biosynthesis in Thauera humireducens

Class: Pyrimidine metabolism. Proteins placed by automatic annotation (unreviewed entries).

Sub-pathway: dUMP from dCTP (dUTP route)
Step 1 of 2: dCTP deaminase (EC 3.5.4.13). Genes: dcd (AC731_010545, A0A127K5W3)
  dCTP + H2O + H(+) = dUTP + NH4(+) [RHEA:22680]
Step 2 of 2: dUTP diphosphatase (EC 3.6.1.23). Genes: dut (AC731_000080, A0A127KAB8)
  dUTP + H2O = dUMP + diphosphate + H(+) [RHEA:10248]
